A KEGG organism pathway
Organism: Mus caroli (Ryukyu mouse) (Eukaryotes > Animals > Mammals > Rodents)
Projected from a reference pathway through KEGG orthologs, so not all of it need apply to this organism.

Interactions and regulation (reference wiring, genes placed by orthology)
- Drd2/Cnr1 activates Gnai3 group (Gnai3, Gnai1, Gnai2, Gnao1).
- Calcium cation binds Calm3 group (Calm3, Calml4, Calm1, Calml3, Calm2, 110286582 [CALM], 110286675 [CALM], 110294847 [CALM], 110308601 [CALM]).
- Calm3 group activates Adcy1 group (Adcy1, Adcy2, Adcy3, Adcy4, Adcy5, Adcy6, Adcy7, Adcy8, Adcy9).
- Adcy1 group activates 3',5'-Cyclic AMP.
- 3',5'-Cyclic AMP activates Rapgef3/Rapgef4.
- Rapgef3/Rapgef4 activates Rap1a/Rap1b.
- Mras inhibits Rapgef5.
- Rapgef5 activates Rap1a/Rap1b.
- GDP binds Rap1a/Rap1b.
- Dock4 activates Rap1a/Rap1b.
- Rap1gap activates Rap1a/Rap1b.
- Rap1a/Rap1b activates Apbb1ip, Arap3, the complex of Src + Farp2, the complex of Vav3/Vav2/Vav1 + Tiam1, Afdn, Krit1, Rgs14, Rassf5, Prkd3/Prkd2/Prkd1, Braf, Map2k3/Map2k6, Pik3ca group (Pik3ca, Pik3cd, Pik3cb, Pik3r3, Pik3r2, Pik3r1) and Plce1.
- Rap1a/Rap1b inhibits Id1 and Ralgds.
- Ralgds activates Rala/Ralb and Rac1/Rac2/Rac3.
- Id1 inhibits Thbs1.
- Arap3 activates Rhoa/110292411 [RHOA].
- Rhoa/110292411 [RHOA] activates Actb/Actg1.
- Apbb1ip activates Tln1/Tln2, Pfn2 group (Pfn2, Pfn1, Pfn4, Pfn3, 115030076 [PFN]) and Vasp/Enah/Evl.
- Tln1/Tln2 activates Itga2b/Itgb3.
- Vasp/Enah/Evl activates Actb/Actg1.
- Pfn2 group activates Actb/Actg1.
- The complex of Src + Farp2 activates Cdc42.
- Cdc42 activates Actb/Actg1 and the complex of Prkcz/Prkci + Pard6g/Pard6b/Pard6a + Pard3.
- Rassf5 activates Itgal group (Itgal, Itgam, Itgb2, Itgb1, 110311769 [ITGB2]).
- Rgs14 activates Itgal group.
- Krit1 activates Ctnnb1.
- Ctnnb1 activates Cdh1.
- Afdn activates Ctnnd1.
- Afdn inhibits Sipa1.
- Sipa1 activates Rap1a/Rap1b.
- Ctnnd1 activates Cdh1.
- The complex of Vav3/Vav2/Vav1 + Tiam1 activates Rac1/Rac2/Rac3.
- Rac1/Rac2/Rac3 activates the complex of Prkcz/Prkci + Pard6g/Pard6b/Pard6a + Pard3.
- Pik3ca group activates Akt3/Akt2/Akt1.
- Map2k3/Map2k6 activates Mapk12 group (Mapk12, Mapk11, Mapk14, Mapk13).
- Braf activates Map2k1/Map2k2.
- Map2k1/Map2k2 activates Mapk3/Mapk1 by phosphorylation.
- Prkd3/Prkd2/Prkd1 activates Itgal group.
- F2r group (F2r, F2rl3, P2ry1, Fpr1, Lpar1, Lpar2, Lpar3, Lpar4, Lpar5, Adora2a, Adora2b) activates Gnas/110308334 [GNAS] and 110285306 [GNAQ].
- 110285306 [GNAQ] activates Plcb3 group (Plcb3, Plcb2, Plcb4, Plcb1).
- Plcb3 group activates Diacylglycerol and Calcium cation.
- Calcium cation activates Rasgrp2.
- Rasgrp2 activates Rap1a/Rap1b.
- Diacylglycerol activates Rasgrp3.
- Rasgrp3 activates Rap1a/Rap1b.
- Gnas/110308334 [GNAS] activates Adcy1 group.
- Sipa1l1 activates Rap1a/Rap1b.
- Sipa1l2 activates Rap1a/Rap1b.
- Egf group (Egf, Fgf1, Fgf2, Fgf8, Fgf16, Fgf7, Fgf5, Fgf6, Fgf4, Fgf3, Fgf20, Fgf22, Fgf18, Fgf10, Fgf17, Fgf9, Fgf19, Fgf21, Fgf23, Ngf, Ins, Igf1, Pdgfa, Pdgfb, Pdgfc, Pdgfd, Csf1, Kitlg, Vegfa, Vegfb, Pgf, Vegfd, Vegfc, Hgf, Angpt1, Angpt2, Angpt4, Efna5, Efna4, Efna3, Efna1, Efna2, 110286053 [INS]) activates Egfr group (Egfr, Fgfr1, Fgfr2, Fgfr3, Fgfr4, Ngfr, Insr, Igf1r, Pdgfra, Pdgfrb, Csf1r, Kit, Flt1, Flt4, Kdr, Met, Tek, Epha2).
- Egfr group activates Plcb3 group and Crk/Crkl.
- Crk/Crkl activates Rapgef1.
- Rapgef1 activates Rap1a/Rap1b.
- Cdh1 activates Rapgef1.
- Bcar1 activates Crk/Crkl.
- Ctnnb1 activates Magi1/Magi2/Magi3.
- Magi1/Magi2/Magi3 activates Rapgef2/Rapgef6.
- Rapgef2/Rapgef6 activates Rap1a/Rap1b.
- Lat activates the complex of Lcp2 + Fyb1 + Skap1.
- Plcg1 activates Diacylglycerol and Calcium cation.
- Diacylglycerol activates Prkca/Prkcb/Prkcg.
- Prkca/Prkcb/Prkcg activates Prkd3/Prkd2/Prkd1.
- Prkd3/Prkd2/Prkd1 activates Rap1a/Rap1b.
- The complex of Lcp2 + Skap1 activates Rap1a/Rap1b.
- GTP binds Rap1a/Rap1b.
- Hras group (Hras, Kras, Nras, Rras) activates Braf, Raf1 and Plce1.
- Hras group binds GTP.
- Raf1 activates Map2k1/Map2k2.

Genes
- Efna5 (110283991): ephrin-A5 isoform X1 [K05462]
- Prkd3 (110284070): serine/threonine-protein kinase D3 isoform X1 [K06070; EC 2.7.11.13]
- Fpr1 (110284264): fMet-Leu-Phe receptor [K04172]
- Afdn (110284326): afadin isoform X17 [K05702]
- Vegfa (110284402): vascular endothelial growth factor A isoform X1 [K05448]
- Arap3 (110284610): arf-GAP with Rho-GAP domain, ANK repeat and PH domain-containing protein 3 isoform X4 [K12490]
- Pard6g (110284823): partitioning defective 6 homolog gamma isoform X1 [K06093]
- Fgf1 (110284837): fibroblast growth factor 1 isoform X1 [K18496]
- Pdgfrb (110284880): platelet-derived growth factor receptor beta isoform X2 [K05089; EC 2.7.10.1]
- Csf1r (110285184): macrophage colony-stimulating factor 1 receptor [K05090; EC 2.7.10.1]
- 110285306: guanine nucleotide-binding protein G(q) subunit alpha isoform X1 [K04634]
- Plcb3 (110285320): 1-phosphatidylinositol 4,5-bisphosphate phosphodiesterase beta-3 isoform X1 [K05858; EC 3.1.4.11]
- Rasgrp2 (110285321): RAS guanyl-releasing protein 2 [K12361]
- Sipa1 (110285384): signal-induced proliferation-associated protein 1 [K08013]
- Vegfb (110285510): vascular endothelial growth factor B isoform X1 [K16858]
- Plce1 (110285551): 1-phosphatidylinositol 4,5-bisphosphate phosphodiesterase epsilon-1 isoform X5 [K05860; EC 3.1.4.11]
- Fgf8 (110285629): fibroblast growth factor 8 isoform X1 [K04358]
- Grin1 (110285719): glutamate receptor ionotropic, NMDA 1 isoform X1 [K05208]
- 110286053: insulin [K04526]
- Ralgds (110286147): ral guanine nucleotide dissociation stimulator isoform X6 [K08732]
- Plcb2 (110286326): 1-phosphatidylinositol 4,5-bisphosphate phosphodiesterase beta-2 [K05858; EC 3.1.4.11]
- 110286582: calmodulin [K02183]
- 110286675: calmodulin-alpha-like [K02183]
- Lpar4 (110287196): lysophosphatidic acid receptor 4 [K04275]
- Fgf16 (110287226): fibroblast growth factor 16 [K04358]
- Pard6b (110287295): partitioning defective 6 homolog beta [K06093]
- Vegfd (110287326): vascular endothelial growth factor D [K05449]
- Pfn2 (110287579): profilin-2 [K05759]
- Apbb1ip (110289676): amyloid beta A4 precursor protein-binding family B member 1-interacting protein [K17704]
- Id1 (110289711): DNA-binding protein inhibitor ID-1 isoform X1 [K04680]
- Rapgef4 (110289761): rap guanine nucleotide exchange factor 4 isoform X3 [K04351]
- Fgf7 (110289950): fibroblast growth factor 7 [K04358]
- Angpt4 (110290227): angiopoietin-4 [K05467]
- Plcg1 (110290454): 1-phosphatidylinositol 4,5-bisphosphate phosphodiesterase gamma-1 [K01116; EC 3.1.4.11]
- Plcb4 (110290514): 1-phosphatidylinositol 4,5-bisphosphate phosphodiesterase beta-4 isoform X1 [K05858; EC 3.1.4.11]
- Vav3 (110290661): guanine nucleotide exchange factor VAV3 isoform X1 [K05730]
- Gnai3 (110290775): guanine nucleotide-binding protein G(k) subunit alpha [K04630]
- Rap1a (110290796): ras-related protein Rap-1A [K04353]
- Pik3ca (110290798): phosphatidylinositol 4,5-bisphosphate 3-kinase catalytic subunit alpha isoform [K00922; EC 2.7.1.153]
- Rapgef2 (110290848): rap guanine nucleotide exchange factor 2 isoform X1 [K08018]
- Nras (110290873): GTPase NRas [K07828]
- Pdgfc (110290924): platelet-derived growth factor C [K05450]
- Prkci (110290944): protein kinase C iota type [K06069; EC 2.7.11.13]
- Egf (110291005): pro-epidermal growth factor isoform X1 [K04357]
- Ralb (110291027): ras-related protein Ral-B [K07835]
- Lpar3 (110291198): lysophosphatidic acid receptor 3 [K04294]
- Enah (110291342): protein enabled homolog isoform X2 [K05746]
- P2ry1 (110291425): P2Y purinoceptor 1 [K04270]
- Csf1 (110291496): macrophage colony-stimulating factor 1 isoform X1 [K05453]
- Efna4 (110291542): ephrin-A4 isoform X2 [K05462]
- Fgf2 (110291557): fibroblast growth factor 2 [K18497]
- Ngf (110291584): beta-nerve growth factor [K02582]
- Efna3 (110291641): ephrin-A3 isoform X1 [K05462]
- Efna1 (110291707): ephrin-A1 [K05462]
- Magi3 (110291899): membrane-associated guanylate kinase, WW and PDZ domain-containing protein 3 [K06112]
- Epha2 (110292090): ephrin type-A receptor 2 isoform X1 [K05103; EC 2.7.10.1]
- Pik3cd (110292183): phosphatidylinositol 4,5-bisphosphate 3-kinase catalytic subunit delta isoform isoform X1 [K00922; EC 2.7.1.153]
- Rap1gap (110292249): rap1 GTPase-activating protein 1 isoform X4 [K17700]
- Tln1 (110292364): talin-1 isoform X4 [K06271]
- 110292411: transforming protein RhoA [K04513]
- Prkcz (110292460): protein kinase C zeta type isoform X1 [K18952; EC 2.7.11.13]
- Cdc42 (110292517): cell division control protein 42 homolog isoform X1 [K04393]
- Lpar1 (110292580): lysophosphatidic acid receptor 1 isoform X1 [K04289]
- Pik3r3 (110292624): phosphatidylinositol 3-kinase regulatory subunit gamma [K02649]
- Rassf5 (110293075): ras association domain-containing protein 5 isoform X1 [K08015]
- Cnr1 (110293089): cannabinoid receptor 1 [K04277]
- Tek (110293136): angiopoietin-1 receptor isoform X1 [K05121; EC 2.7.10.1]
- Fgfr3 (110293909): fibroblast growth factor receptor 3 isoform X8 [K05094; EC 2.7.10.1]
- Rac1 (110293965): ras-related C3 botulinum toxin substrate 1 [K04392]
- Magi2 (110294002): membrane-associated guanylate kinase, WW and PDZ domain-containing protein 2 isoform X1 [K05629]
- Krit1 (110294033): krev interaction trapped protein 1 [K17705]
- Flt1 (110294038): vascular endothelial growth factor receptor 1 [K05096; EC 2.7.10.1]
- Hgf (110294216): hepatocyte growth factor isoform X1 [K05460]
- Akt3 (110294471): RAC-gamma serine/threonine-protein kinase isoform X1 [K04456; EC 2.7.11.1]
- Kdr (110294607): vascular endothelial growth factor receptor 2 [K05098; EC 2.7.10.1]
- Gnai1 (110294623): guanine nucleotide-binding protein G(i) subunit alpha-1 [K04630]
- Pdgfa (110294651): platelet-derived growth factor subunit A isoform X1 [K04359]
- Kit (110294693): mast/stem cell growth factor receptor Kit isoform X1 [K05091; EC 2.7.10.1]
- 110294847: calmodulin-like [K02183]
- Pdgfra (110295292): platelet-derived growth factor receptor alpha [K04363; EC 2.7.10.1]
- Fgf5 (110295342): fibroblast growth factor 5 isoform X1 [K04358]
- Actb (110295381): actin, cytoplasmic 1 [K05692]
- Magi1 (110295719): membrane-associated guanylate kinase, WW and PDZ domain-containing protein 1 [K05631]
- Braf (110295945): serine/threonine-protein kinase B-raf isoform X5 [K04365; EC 2.7.11.1]
- Met (110295947): hepatocyte growth factor receptor isoform X2 [K05099; EC 2.7.10.1]
- Grin2b (110296148): glutamate receptor ionotropic, NMDA 2B [K05210]
- Kras (110296194): GTPase KRas isoform X1 [K07827]
- Raf1 (110296919): RAF proto-oncogene serine/threonine-protein kinase isoform X1 [K04366; EC 2.7.11.1]
- Fgf6 (110296943): fibroblast growth factor 6 [K04358]
- Fgf23 (110297028): fibroblast growth factor 23 [K22428]
- Lpar5 (110297038): lysophosphatidic acid receptor 5 [K08390]
- Hras (110297313): GTPase HRas isoform X2 [K02833]
- Prkd2 (110297421): serine/threonine-protein kinase D2 [K06070; EC 2.7.11.13]
- Sipa1l3 (110297441): signal-induced proliferation-associated 1-like protein 3 [K17703]
- Akt2 (110297609): RAC-beta serine/threonine-protein kinase [K04456; EC 2.7.11.1]
- Prkcg (110297763): protein kinase C gamma type [K19663; EC 2.7.11.13]
- Igf1r (110297825): insulin-like growth factor 1 receptor isoform X2 [K05087; EC 2.7.10.1]
- Prkcb (110297826): protein kinase C beta type isoform X1 [K19662; EC 2.7.11.13]
- Mapk3 (110297836): mitogen-activated protein kinase 3 [K04371; EC 2.7.11.24]
- Calm3 (110297869): calmodulin-3 [K02183]
- Vasp (110297879): vasodilator-stimulated phosphoprotein isoform X1 [K06274]
- Itgam (110298307): integrin alpha-M isoform X2 [K06461]
- Rras (110298333): ras-related protein R-Ras [K07829]
- Farp2 (110298769): FERM, ARHGEF and pleckstrin domain-containing protein 2 [K06082]
- Lat (110298793): linker for activation of T-cells family member 1 [K07362]
- Ins (110299132): insulin [K04526]
- Fgf4 (110299316): fibroblast growth factor 4 [K04358]
- Fgf21 (110299358): fibroblast growth factor 21 [K22429]
- Fgf3 (110299386): fibroblast growth factor 3 [K04358]
- Fgfr2 (110299396): fibroblast growth factor receptor 2 isoform X1 [K05093; EC 2.7.10.1]
- Fgf19 (110299450): fibroblast growth factor 19 [K22603]
- Itgal (110299482): integrin alpha-L isoform X1 [K05718]
- Fgfr1 (110299550): fibroblast growth factor receptor 1 isoform X2 [K04362; EC 2.7.10.1]
- Adcy7 (110299719): adenylate cyclase type 7 isoform X1 [K08047; EC 4.6.1.1]
- Gnao1 (110299754): guanine nucleotide-binding protein G(o) subunit alpha isoform X1 [K04534]
- Sipa1l2 (110299766): signal-induced proliferation-associated 1-like protein 2 isoform X1 [K17702]
- Pard6a (110299798): partitioning defective 6 homolog alpha isoform X1 [K06093]
- Pik3r2 (110299855): phosphatidylinositol 3-kinase regulatory subunit beta isoform X1 [K02649]
- Bcar1 (110299902): breast cancer anti-estrogen resistance protein 1 isoform X2 [K05726]
- Itgb1 (110299930): integrin beta-1 isoform X2 [K05719]
- Vegfc (110300171): vascular endothelial growth factor C [K05449]
- Cdh1 (110300286): cadherin-1 [K05689]
- Angpt2 (110300338): angiopoietin-2 [K05466]
- Lpar2 (110300387): lysophosphatidic acid receptor 2 [K04291]
- Pard3 (110300435): partitioning defective 3 homolog isoform X7 [K04237]
- Fgf20 (110300580): fibroblast growth factor 20 [K04358]
- Insr (110300622): insulin receptor isoform X1 [K04527; EC 2.7.10.1]
- F2rl3 (110300734): proteinase-activated receptor 4 [K04236]
- Mras (110300983): ras-related protein M-Ras isoform X1 [K07831]
- Ctnnb1 (110301052): catenin beta-1 [K02105]
- Pik3cb (110301355): phosphatidylinositol 4,5-bisphosphate 3-kinase catalytic subunit beta isoform [K00922; EC 2.7.1.153]
- Map2k1 (110301502): dual specificity mitogen-activated protein kinase kinase 1 [K04368; EC 2.7.12.2]
- Drd2 (110301511): D(2) dopamine receptor isoform X2 [K04145]
- Pdgfd (110301590): platelet-derived growth factor D isoform X2 [K05450]
- Gnai2 (110301809): guanine nucleotide-binding protein G(i) subunit alpha-2 [K04630]
- Calml4 (110302040): calmodulin-like protein 4 isoform X2 [K02183]
- Tln2 (110302359): talin-2 [K06271]
- Rhoa (110302438): transforming protein RhoA [K04513]
- Kitlg (110302981): kit ligand isoform X1 [K05461]
- Map2k2 (110303196): dual specificity mitogen-activated protein kinase kinase 2 isoform X1 [K04369; EC 2.7.12.2]
- Itgb2 (110303281): integrin beta-2 [K06464]
- Rap1b (110303320): ras-related protein Rap-1b [K07836]
- Adora2a (110303741): adenosine receptor A2a [K04266]
- Fgf22 (110303818): fibroblast growth factor 22 isoform X1 [K04358]
- Efna2 (110303946): ephrin-A2 [K05462]
- Igf1 (110304009): insulin-like growth factor I isoform X1 [K05459]
- Rapgef6 (110304183): rap guanine nucleotide exchange factor 6 isoform X4 [K08020]
- Egfr (110304228): epidermal growth factor receptor isoform X1 [K04361; EC 2.7.10.1]
- Actg1 (110304283): actin, cytoplasmic 2 [K05692]
- Prkca (110304357): protein kinase C alpha type [K02677; EC 2.7.11.13]
- Flt4 (110304471): vascular endothelial growth factor receptor 3 [K05097; EC 2.7.10.1]
- Map2k6 (110304684): dual specificity mitogen-activated protein kinase kinase 6 isoform X1 [K04433; EC 2.7.12.2]
- Itga2b (110304761): integrin alpha-IIb [K06476]
- Map2k3 (110304977): dual specificity mitogen-activated protein kinase kinase 3 [K04432; EC 2.7.12.2]
- Itgb3 (110305072): integrin beta-3 [K06493]
- Rac3 (110305163): ras-related C3 botulinum toxin substrate 3 isoform X1 [K07861]
- Ngfr (110305182): tumor necrosis factor receptor superfamily member 16 [K02583]
- Crk (110305233): adapter molecule crk isoform X1 [K04438]
- Adora2b (110305306): adenosine receptor A2b [K04267]
- Lcp2 (110305428): lymphocyte cytosolic protein 2 [K07361]
- Skap1 (110305536): src kinase-associated phosphoprotein 1 isoform X2 [K17699]
- Pfn1 (110305574): profilin-1 [K05759]
- Fgf18 (110305760): fibroblast growth factor 18 [K04358]
- Adcy1 (110305998): adenylate cyclase type 1 [K08041; EC 4.6.1.1]
- Ctnnd1 (110306307): catenin delta-1 [K05690]
- Evl (110306431): ena/VASP-like protein isoform X1 [K23487]
- Calm1 (110306434): calmodulin-1 [K02183]
- Dock4 (110306465): dedicator of cytokinesis protein 4 isoform X1 [K17697]
- Sipa1l1 (110306472): signal-induced proliferation-associated 1-like protein 1 isoform X1 [K17701]
- Adcy3 (110306494): adenylate cyclase type 3 isoform X2 [K08043; EC 4.6.1.1]
- Prkd1 (110306947): serine/threonine-protein kinase D1 [K06070; EC 2.7.11.13]
- Akt1 (110307022): RAC-alpha serine/threonine-protein kinase isoform X1 [K04456; EC 2.7.11.1]
- Pgf (110307029): placenta growth factor [K16859]
- Rapgef5 (110307233): rap guanine nucleotide exchange factor 5 [K08019]
- Pfn4 (110307436): profilin-4 [K05759]
- Fgfr4 (110307648): fibroblast growth factor receptor 4 isoform X1 [K05095; EC 2.7.10.1]
- Adcy2 (110307661): adenylate cyclase type 2 [K08042; EC 4.6.1.1]
- Pik3r1 (110308009): phosphatidylinositol 3-kinase regulatory subunit alpha isoform X1 [K02649]
- Pfn3 (110308017): profilin-3 [K05759]
- F2r (110308051): proteinase-activated receptor 1 [K03914]
- Rala (110308275): ras-related protein Ral-A [K07834]
- Gnas (110308282): guanine nucleotide-binding protein G(s) subunit alpha isoforms XLas isoform X1 [K04632]
- Fgf10 (110308330): fibroblast growth factor 10 [K04358]
- 110308334: neuroendocrine secretory protein 55 [K04632]
- Rgs14 (110308386): regulator of G-protein signaling 14 isoform X1 [K17706]
- Calml3 (110308577): calmodulin-like protein 3 [K02183]
- 110308601: calmodulin-4 [K02183]
- Fgf17 (110308847): fibroblast growth factor 17 isoform X1 [K04358]
- Plcb1 (110308867): 1-phosphatidylinositol 4,5-bisphosphate phosphodiesterase beta-1 isoform X2 [K05858; EC 3.1.4.11]
- Rapgef1 (110309132): rap guanine nucleotide exchange factor 1 isoform X2 [K06277]
- Adcy4 (110309267): adenylate cyclase type 4 [K08044; EC 4.6.1.1]
- Fgf9 (110309422): fibroblast growth factor 9 [K04358]
- Src (110310031): proto-oncogene tyrosine-protein kinase Src isoform X1 [K05704; EC 2.7.10.2]
- Adcy6 (110310126): adenylate cyclase type 6 isoform X5 [K08046; EC 4.6.1.1]
- Rapgef3 (110310170): rap guanine nucleotide exchange factor 3 isoform X2 [K08014]
- Rac2 (110310226): ras-related C3 botulinum toxin substrate 2 [K07860]
- Adcy8 (110310371): adenylate cyclase type 8 isoform X1 [K08048; EC 4.6.1.1]
- Angpt1 (110310421): angiopoietin-1 isoform X1 [K05465]
- Vav2 (110310431): guanine nucleotide exchange factor VAV2 isoform X2 [K05730]
- Fyb1 (110310521): FYN-binding protein 1 isoform X1 [K17698]
- Pdgfb (110310626): platelet-derived growth factor subunit B isoform X1 [K17386]
- Mapk12 (110310902): mitogen-activated protein kinase 12 [K04441; EC 2.7.11.24]
- Mapk11 (110310903): mitogen-activated protein kinase 11 isoform X2 [K04441; EC 2.7.11.24]
- Thbs1 (110310932): thrombospondin-1 isoform X2 [K16857]
- Adcy5 (110311373): adenylate cyclase type 5 [K08045; EC 4.6.1.1]
- Mapk1 (110311382): mitogen-activated protein kinase 1 [K04371; EC 2.7.11.24]
- Tiam1 (110311394): T-lymphoma invasion and metastasis-inducing protein 1 isoform X1 [K05731]
- Adcy9 (110311555): adenylate cyclase type 9 isoform X2 [K08049; EC 4.6.1.1]
- Grin2a (110311574): glutamate receptor ionotropic, NMDA 2A [K05209]
- Crkl (110311596): crk-like protein [K04438]
- 110311769: integrin beta-2-like protein [K06464]
- Vav1 (110312346): proto-oncogene vav isoform X1 [K05730]
- Mapk14 (110312437): mitogen-activated protein kinase 14 isoform X1 [K04441; EC 2.7.11.24]
- Mapk13 (110312562): mitogen-activated protein kinase 13 [K04441; EC 2.7.11.24]
- Calm2 (110312637): calmodulin-2 [K02183]
- Rasgrp3 (110312642): ras guanyl-releasing protein 3 isoform X1 [K12362]
- 115030076: profilin-1-like [K05759]

Compounds on the reference map, across all species
GDP; GTP; Calcium cation; Diacylglycerol; 3',5'-Cyclic AMP

Name of this pathway: Rap1 signaling pathway - Mus caroli (Ryukyu mouse)
KEGG pathway mcal04015
Class: Environmental Information Processing > Signal transduction

Rap1 is a small GTPase that controls diverse processes, such as cell adhesion, cell-cell junction formation and cell polarity. Like all G proteins, Rap1 cycles between an inactive GDP-bound and an active GTP-bound conformation. A variety of extracellular signals control this cycle through the regulation of several unique guanine nucleotide exchange factors (GEFs) and GTPase activating proteins (GAPs). Rap1 plays a dominant role in the control of cell-cell and cell-matrix interactions by regulating the function of integrins and other adhesion molecules in various cell types. Rap1 also regulates MAP kinase (MAPK) activity in a manner highly dependent on the context of cell types.

Related pathways
- MAPK signaling pathway; Ras signaling pathway; Calcium signaling pathway; PI3K-Akt signaling pathway; Focal adhesion; Adherens junction; T cell receptor signaling pathway; Regulation of actin cytoskeleton
